A KEGG organism pathway
Organism: Altererythrobacter arenosus (Prokaryotes > Bacteria > Alphaproteobacteria > Altererythrobacter)
Genes are placed on KEGG's reference pathway by orthology. The organism may not use every step.
Only part of this genome's gene assignments is listed here.

## Reactions
- 4-Maleylacetoacetate <=> 4-Fumarylacetoacetate (R03181, EC 5.2.1.2). Catalysed by maleylacetoacetate isomerase: maiA (P7228_10525).

Name of this pathway: Styrene degradation - Altererythrobacter arenosus
KEGG pathway altc00643
Class: Metabolism > Xenobiotics biodegradation and metabolism
